Organism: Microvirga tunisiensis. Proteins placed by automatic annotation (unreviewed entries).

Sub-pathway: (S)-malate from isocitrate
Step 2 of 2: malate synthase (EC 2.3.3.9). Genes: glcB (FS320_30655, A0A5N7MQW8)
  glyoxylate + acetyl-CoA + H2O = (S)-malate + CoA + H(+) [RHEA:18181]

Pathway: glyoxylate cycle (carbohydrate metabolism) in Microvirga tunisiensis.
